Organism: Bos taurus
Source: TargetScanHuman 8.0
Method: default predictions from seed matches in 3' UTRs; a lower score predicts stronger repression; sites lie in this species' sequence aligned to the human 3' UTR, and genes are matched by the human symbol

Cumulative weighted context++ score -0.4 or lower (115):
AJUBA AL138847.1 ALDH1A2 AP3S1 APPL2 ASPH ATAT1 BEND6 BLOC1S5 BPIFA2 C11orf87 C1QTNF12 C21orf91 C3orf58 CA7 CCNG2 CCNI CDO1 CHST9 CNEP1R1 CTTNBP2 CXCL12 CYYR1 DFFB DMRT2
DMRT3 DRC12 DUSP4 EIF1 EPHA7 ESRRA ESRRG ETFB FAM117B FGF7 FMNL2 GABRA1 GCA GPR137B GPX7 HIC1 HLA-DQA2 HMGN3 HNRNPDL IFT20 IFT56 INPP5A JDP2 KCNAB3 KCNMB2
KDELR3 KLF12 KLHL10 LEPROT LMBR1L LURAP1L LUZP2 MAPK10 MBTPS2 MITF MPP1 MTF1 MYOZ2 NCOA2 NEFH NEUROD1 NEUROD4 NREP NUCKS1 NXT2 PALM2AKAP2 PDLIM3 PPARGC1A PPP4R2 PRADC1
PRDM1 PROX1 PRR16 PTN PTPN5 RAPGEF5 RAVER2 RNASE6 RORA RPS13 RWDD4 SBSPON SCRT1 SCRT2 SERP1 SGCG SLC25A5 SPATA16 SS18 ST3GAL3 STK3 SWT1 TAF7L TCF4 TDRD7
TNXB UBE2G1 UBE2G2 UNC79 VEGFC VKORC1 WBP1L YBX1 YBX3 ZBTB21 ZC3H3 ZCCHC2 ZFP36L2 ZNF710 ZNF75A

Score from -0.4 to -0.2 (358):
AACS, ABHD17A, AC068987.1, ACSL6, ACTN2, ACVR1, ADAM23, ADAMTS3, ADCY2, ADO, AGGF1, AGO4, AGPAT3, AHCYL1, AHR, AIDA, AKT2, ANKRD12, ANKRD44, ANO4, ANO8, ARF6, ARHGAP42, ARHGAP5, ARHGEF18,
ARID4B, ARK2C, ARL15, ASPNAT, ASXL2, ATP1B1, ATPAF1, B4GALT5, B4GALT7, BAG4, BAZ1A, BAZ2A, BCAP31, BNIP2, C16orf45, C18orf25, C2orf57, C5, C6orf47, CABLES2, CACFD1, CACNA1H, CALD1, CALN1, CCDC167,
CCDC85C, CCZ1, CCZ1B, CD2AP, CD3G, CD69, CDC42, CDC42EP2, CDK6, CEND1, CHD9, CHM, CHRM2, CHST10, CLDN11, CPNE8, CRKL, CRLF3, CSNK1A1, CTBP1, CTNNA3, CTTNBP2NL, CXADR, CXXC4, CYP2S1,
DAAM1, DBNL, DCUN1D3, DDX3Y, DEXI, DHX40, DIRAS2, DNAJB5, DTX2, DUS2, DUSP10, DUSP5, DVL2, E2F6, EBAG9, EDIL3, EFEMP2, EIF4G2, ELOVL1, ELOVL2, ENHO, EPHA5, ERBB2IP, ERG, EVX2,
EZH2, FAM135B, FAM168A, FAM20C, FAM221B, FAM3C, FAM76B, FBXL7, FBXW7, FGF16, FGF9, FHL3, FKBP1A, FNBP1L, FNIP1, FOXD1, FRRS1L, FURIN, FXYD6, FZD2, GDE1, GJC1, GLIS2, GLTP, GORASP2,
GPAM, GPCPD1, GPR158, GPR88, GRID2, GRIN2A, GRIP1, GRM7, GXYLT1, HCN2, HERPUD2, HK3, HLF, HLTF, HMGCLL1, HOXA2, HOXC4, HOXD10, HTR2C, HYCC2, ING2, ING5, INSL5, INSYN2B, ITGAV,
ITPRID2, JADE1, JMY, KANK4, KCND2, KDM1A, KDM4A, KDM5B, KHDC4, KIT, KLF11, KLHL17, KRT1, LAPTM4B, LBX1, LCP2, LEMD2, LEMD3, LGI3, LIN54, LINGO2, LONRF3, LPCAT2, LRATD1, LRRC10B,
LZTS3, MAN2A1, MAPKAPK2, MARCHF8, MARK3, MBD6, MBNL2, MED14, METTL9, MIEN1, MIER3, MINAR1, MLC1, MLIP, MRGBP, MSI1, MTDH, MXD1, MYBPC3, MYO1C, MYO1D, NAA20, NAA50, NAB2, NABP1,
NBEAL2, NCK1, NCKAP5, NECAP1, NETO1, NFATC1, NFIB, NKAIN1, NOVA1, NR1H4, NRG1, NRG3, NRXN1, OTUD4, OXR1, OXSR1, PAIP1, PAPPA, PAQR3, PDE1B, PDE4D, PDE7A, PHF3, PHTF2, PIAS2,
PIAS4, PIK3R3, PKN2, PLA2G15, PLCB1, PLEKHA5, PLEKHA7, PLEKHB2, PPP1CB, PPP1R14B, PPP1R37, PPP1R3F, PPP1R7, PPTC7, PRKAA1, PRKAB1, PRKAR2B, PRR24, PRRT4, PTAR1, PTBP1, PTGES2, PTGFRN, PTP4A3, PTPN2,
PTPN4, QKI, RAB11B, RAC1, RCC1, RCOR2, RELL2, RFTN1, RGS7BP, RNF141, RNF150, RNF38, RNF4, RP11-181C3.1, RPL15, RREB1, RRM2B, SASH3, SDR39U1, SERPINF1, SEZ6L2, SGPL1, SH3TC1, SHISA9, SIK2,
SIPA1L2, SIRT6, SLAMF9, SLC12A2, SLC12A5, SLC30A4, SLC35A1, SLC35A4, SLC46A3, SLC67A1, SLC6A1, SLC6A8, SLC6A9, SLMAP, SNRK, SNX25, SPECC1L, SPHK2, SPTLC1, SPTY2D1, SRC, SSBP3, ST13, ST18, STAC,
STK38, STK40, SYT1, SZRD1, TAF12, TBC1D19, TBX18, TBX3, TENT4A, TFAP2A, TFAP2C, TGFA, THBS4, TM4SF1, TMED5, TMEM229B, TMEM40, TMEM56, TMF1, TMX1, TNFAIP1, TPBGL, TRMT6, TSNAX, TSSK6,
TTC6, TUT1, TWIST1, UBE2H, UBXN2A, UGCG, UGP2, USF2, USP28, USP36, USP6NL, VARS1, VASH2, VAX1, VMA21, VWA5B2, WIF1, WNT7A, WWP2, ZBTB34, ZBTB37, ZBTB7A, ZC3H6, ZDHHC21, ZFPM2,
ZFYVE16, ZNF10, ZNF217, ZNF385A, ZNF385B, ZNF449, ZNF516, ZNF804A

Score weaker than -0.2, or not scored (735):
LRRC20, TOR1B, ELFN2, RYR3, ITGA5, TMEM170B, UBN2, TBR1, PPARGC1B, LOC539323, KAT5, LUC7L2, GTPBP10, CUL4A, PLXDC2, BDP1, OTUD7B, CSNK1G3, MYT1L, MIA3, ZDHHC1, ZNF385D, FRMD6, NPAS3, PHACTR4,
PRKAB2, HOXA3, GRIK3, TMEM240, VGLL2, TSLIG3A, SYT9, PPP5C, H3-3B, BCL11B, RNF39, CLASP2, RBM41, HIPK2, SPOCK2, LRP12, SLC4A7, PDHB, SCN1B, DDI2, CSMD1, KLHL3, FAM78A, C19orf26, CLPB,
ARF4, CYB5R4, RANBP9, LIFR, SAR1B, CAMKK2, SOX11, ZBTB20, HNRNPA3, CTDSP2, RFX6, AGO3, FANCM, BCOR, KLF4, CSE1L, NFASC, GDAP2, STAC2, PHF20, ATXN7, TCF3, TNRC6B, INSIG1, SBK1,
ZDHHC5, CEP170, FAM222B, TET3, RBPJ, AIFM2, CPEB3, NSF, C4orf29, SERBP1, UBE2W, ABHD13, DNMT3A, UBE2Z, DENND4B, SERPINA3, ATP10A, ATP2B2, RICTOR, AHCYL2, EML6, MEF2A, KLHL15, STYX, TSPAN33,
CNNM4, NAT10, CDH11, ATG14, GK5, ABTB1, DBN1, WNT2B, CAPN2, SRPRA, ABHD6, SLC6A6, MEGF9, GPAT3, CHST1, AZIN1, HACL2, PITPNA, PGP, PTPRD, HCFC2, ZNF654, EPHA4, RP6-24A23.6, MEIS1,
JADE2, PDCD6IP, KLF2, TNIK, MTUS1, DAG1, NEUROD2, MED1, SMURF1, ARMC1, NSUN4, PLXNB2, FNIP2, SLC17A6, STXBP5L, FAT3, PIP4K2C, DYRK1A, SLC9A7, CDC42BPA, DNAJB1, TEAD1, FOXN3, C9orf114, FKBP4,
CNOT6L, QSER1, KMT2A, PSMD12, ARHGAP31, ZBTB4, NHERF2, RSBN1, NTAQ1, GAREM1, TMEM252, SSX2IP, JPH2, AGO1, SLC6A15, ANKRD13A, COL5A1, GRWD1, PHIP, PDS5A, HCN3, PPP6C, DENND11, CADM2, METTL24,
POLR2C, B3GALT2, NRG2, EHBP1L1, ADCY9, BRSK2, FAM47E, PPP6R3, DENND5B, YIPF6, BRD1, MTMR4, OSER1, GLB1L2, MID2, LVRN, PLXNA2, PAG1, EFR3A, TRPC3, UCHL3, CDK19, CDCA7L, GRAMD2B, KCTD12,
PPM1E, ELMOD2, SMC1A, HOXC8, ALX4, CHIC2, PCMTD1, TULP4, AMMECR1, GPR180, TOP1, FAM184B, IL1RAPL1, TRPM3, NECAB3, TMEM184A, CREB5, KLF15, BCL2L11, IKZF4, SSBP2, ELOVL6, TRAM2, GRIA1, RIMKLB,
LUZP1, GRAMD4, DCUN1D1, C16orf52, SYT7, NTPCR, MSANTD2, ZMYM2, PALS2, NIPBL, SV2B, EMCN, PSMA4, STX1B, MAP1LC3B, BACH1, TSPAN2, SLC36A4, MECP2, GRM2, SPTBN4, CDC37L1, YTHDF3, ZBTB47, DAB2IP,
SHISAL1, CILK1, OSBP2, STC2, CAMK2A, VPS39, SP1, CPD, NDST1, SP9, PDE3A, RETREG3, GABBR2, RAB35, PLAG1, JAKMIP2, CHD1, STK38L, SLC44A1, HOXD12, KCNC3, HMBOX1, ZC3H12C, DCBLD2, USP46,
TBL1XR1, EPS8, ASH1L, ATXN1, SRGAP3, CAMK2N1, PWWP2A, PPP4R3A, HECW2, RBM27, RPL28, CACNA1I, NCOA1, ATXN1L, RP11-192H23.4, MAF, PIK3CA, EIF2S1, TBC1D1, MLTK, RAB8A, CACNA1G, BTBD1, PURA, MAX,
SATB2, GRK6, RAD18, SLC35E2, TSN, DCP1A, PAFAH1B2, SLC24A3, GRM5, FRY, TMEM132B, NKPD1, BMP7, COX10, ZMYND11, XRN1, NECTIN1, C16orf72, SRPK2, PRDM16, BSN, TEF, MAP3K1, TRIM23, HEY2,
CLGN, RFFL, PTRH2, FAHD2A, SYN3, OSBPL3, XKR4, SCN2A, ZNF618, PLXNA3, RUNX2, GUCY1A2, PKDCC, MAPK8, RBMS3, USP30, ADRB1, SHANK2, ICMT, KCNA1, BEND3, HIP1R, SERINC3, NFIA, EGFR,
NF1, SNN, GINS2, RFX7, TJP1, LPPR4, DPP8, TSC22D2, PTCHD4, DNAJB12, TARDBP, IGFBP5, CEACAM19, GDF6, PDCD6, KCNA2, ADAMTS17, VPS13A, NACC2, FZD8, IDE, GTF2A1, KCNC2, GNA13, FUT9,
DESI1, RAB9A, ABCD2, CNST, LIMCH1, MARCHF9, DIRAS1, RIMS3, BLZF1, SELENOT, STT3B, RHOBTB1, ABHD2, MSI2, NRP1, EFCAB14, ERP29, PITPNM2, PAK2, NBEA, KLHL28, RWDD1, OSTM1, BICRAL, TIGD6,
KCTD8, RNF138, NAA25, SRSF6, AP1G1, ALPK3, VPS37A, BBX, KAT2B, TCF12, AQP2, EMSY, FBN2, CPSF6, NPC1, GNAT1, CSMD3, ADAMTS5, LOC100300059, CEP63, ZNF804B, PAK3, NR3C1, IBTK, CBFA2T2,
PIP5KL1, GPD2, ZMAT4, UBLCP1, CACNA1D, SBNO1, ABCG4, C7orf55-LUC7L2, ZBTB38, GOLGA3, FGF11, SEMA4D, RAD54L2, GPR22, NR3C2, SCN1A, TECPR2, NOTCH1, IKZF5, WWC1, PDGFRA, DESI2, RANBP2, SLC17A8, ADGRB3,
SMARCA5, SEPTIN3, ZNF148, CTDSPL, POLR2H, STK11, TRIM33, SOCS6, LRCH1, CASTOR2, OTUD7A, PDE10A, RNF10, NAA15, FRS2, CHGA, DGKG, LRP6, PLK2, KPNB1, HDX, RASAL2, SCRG1, PURB, HEG1,
SYNCRIP, RAD51L3-RFFL, SGOL1, XRRA1, EIF3J, KCNB1, KIRREL1, ZBTB44, PPP6R2, BNIP3L, RIC8B, PIP4P2, GRHL2, MIMS2, DR1, LCOR, ANKRD28, TMEM33, RBM12, TEX2, CNTN3, MBD5, KLF7, MAML2, TMEM59,
CNIH4, DUSP8, HNRNPU, SHC3, EML3, PAXBP1, SP4, ERBB4, CALM3, SUB1, GAN, STRBP, FITM2, EAF1, PPP1R9A, FOXP1, NFYB, AKAP10, SGTB, IDH1, GPRIN3, TRMT9B, CFL2, PKIA, KDM7A,
MLXIP, DCDC2, LATS2, PBX3, DCAF8, CALCOCO1, ZZEF1, ATG7, CAMK4, SFXN5, NSG1, BTAF1, SV2A, SLC23A1, EFNA3, NCOA3, COL19A1, NIPA1, THRB, LRRN3, EFNA2, GPR26, PDZD2, OGFRL1, GSK3B,
SFPQ, PEAK1, NOVA2, RRAGD, SYNJ1, ULK2, CDH6, UBE2K, KIF3B, DNLZ, LHFPL2, ZNF451, SLC12A6, CHD7, HOMER1, TP53BP2, PRPF38B, GMFB, ATP11A, ENTPD7, COL24A1, ATP2A2, RMND5A, SNAP91, LDLRAD4,
CDH12, CELF2, WWC2, PLEKHO2, INTS2, NSUN3, ZBTB18, FAM81A, AFM, JAK2, SHOX, APLN, NFIX, UBTD2, C11orf57, ABCE1, C2CD2, SLX4, BCORL1, PTPN3, PMEPA1, ZBTB7B, ZEB2, PPIC, YTHDC1,
FGF5, UPF2, STC1, TADA2B, GAD2, GREB1, CDK8, LRRC4, NRXN3, GSPT1, TRIM3, SLC22A23, RCN3, FBXO32, HOXD11, RSKR, MAPK1IP1L, SESTD1, TRAF3, SAMD8, MGAT5B, KDM2A, CSDC2, XPO4, SYNDIG1,
TBX15, DSCAML1, PLEKHM1, GIGYF1, EPC2, GPATCH8, MAP3K7, TTC28, GPRC5A, SH3PXD2B, RASSF8, UBE3C, SPRY3, EPHA8, AMD1, ZDHHC3, SEPT11, DSTYK, STRN, TMEM50B, ZNF326, RNF157, ANGPTL2, PRICKLE1, SKIL,
ZNF76, DENND1A, RYR2, FGD4, ETV5, DNAL1, BACH2, KCND1, GLCE, PPP1R16B, PRKD3, DUSP1, SETD7, BHLHE22, TRPS1, SGCD, PANX2, SFXN1, FHIP2B, STK35, LBH, KCNC1, HERC3, FBXO33, SUZ12,
NCLN, RAPH1, ACAP2, ADAM12, RAB11A, CACNA1C, DOK6, MTUS2, MARK1, ANGPTL3, DIP2C, CLEC16A, EGR2, ANKRD52, B3GALNT2, C8A, MTSS1, ARSK, TMEM125, FNDC5, MSRB3, TRIM67, PDE4A, XKR7, C2CD4C,
KIAA1671, USP38, LMTK2, TTC9, GIPC1, BMP2K, ELAVL3, C17orf103, FAM167A, RIMS4, BAIAP2L1, DDX3X, CUL3, TPCN1, IKZF1, ARHGAP44, SMURF2, SLC43A2, STX17, CCN4, IGLON5, SPATS2, PROB1, SCN8A, REXO1,
INSR, PAX5, SLC39A13, POU6F2, ZSWIM4, NUDCD3, FAXC, FBXL17, PRIM1, KCNJ3

microRNA family: miR-137 (seed UAUUGCU)
Members: bta-miR-137 UUAUUGCUUAAGAAUACGCGUAG
